Carbohydrate metabolism > oxidative pentose phosphate pathway
Zostera marina, MapMan bin assignment (PLAZA 5.0)

Identifier: 3.9
Parent bin: Carbohydrate metabolism
Child terms with annotated genes: Carbohydrate metabolism > oxidative pentose phosphate pathway > oxidative phase (8); Carbohydrate metabolism > oxidative pentose phosphate pathway > non-oxidative phase (6)

Carbohydrate metabolism > oxidative pentose phosphate pathway > oxidative phase (8):
- Zosma03g05120
- Zosma02g10170
- Zosma02g24340
- Zosma02g24890
- Zosma05g29580
- Zosma03g03090
- Zosma01g31390
- Zosma03g15440

Carbohydrate metabolism > oxidative pentose phosphate pathway > non-oxidative phase (6):
Zosma01g33970, Zosma03g01670, Zosma03g22120, Zosma03g32890, Zosma06g29480, Zosma07g02190
